Phenylalanine, tyrosine and tryptophan biosynthesis - Microbulbifer variabilis
KEGG pathway mvb00400
Organism: Microbulbifer variabilis (Prokaryotes > Bacteria > other Gammaproteobacteria > Microbulbifer)
Projected from a reference pathway through KEGG orthologs, so not all of it need apply to this organism.
Only part of this genome's gene assignments is listed here.
Class: Metabolism > Amino acid metabolism

Shikimate pathway, phosphoenolpyruvate + erythrose-4P => chorismate (module M00022, complete in this genome)
1. Phosphoenolpyruvate + D-Erythrose 4-phosphate => 2-Dehydro-3-deoxy-D-arabino-heptonate 7-phosphate. Phosphoenolpyruvate + D-Erythrose 4-phosphate + H2O <=> 2-Dehydro-3-deoxy-D-arabino-heptonate 7-phosphate + Orthophosphate (R01826, EC 2.5.1.54). Catalysed by 3-deoxy-7-phosphoheptulonate synthase: MJO52_08130, MJO52_09055.
2. 2-Dehydro-3-deoxy-D-arabino-heptonate 7-phosphate => 3-Dehydroquinate. 2-Dehydro-3-deoxy-D-arabino-heptonate 7-phosphate <=> 3-Dehydroquinate + Orthophosphate (R03083, EC 4.2.3.4). Catalysed by 3-dehydroquinate synthase: aroB (MJO52_01240).
3. 3-Dehydroquinate <=> 3-Dehydroshikimate. 3-Dehydroquinate <=> 3-Dehydroshikimate + H2O (R03084, EC 4.2.1.10). Catalysed by 3-dehydroquinate dehydratase II: aroQ (MJO52_02270).
4. 3-Dehydroshikimate <=> Shikimate. Shikimate + NADP+ <=> 3-Dehydroshikimate + NADPH + H+ (R02413, EC 1.1.1.25). Catalysed by shikimate dehydrogenase: aroE (MJO52_00165).
5. Shikimate => Shikimate 3-phosphate. ATP + Shikimate <=> ADP + Shikimate 3-phosphate (R02412, EC 2.7.1.71). Catalysed by shikimate kinase: aroK (MJO52_01235), MJO52_14265.
6. Shikimate 3-phosphate <=> 5-O-(1-Carboxyvinyl)-3-phosphoshikimate. Phosphoenolpyruvate + Shikimate 3-phosphate <=> Orthophosphate + 5-O-(1-Carboxyvinyl)-3-phosphoshikimate (R03460, EC 2.5.1.19). Catalysed by cyclohexadieny/prephenate dehydrogenase / 3-phosphoshikimate 1-carboxyvinyltransferase: MJO52_14180.
7. 5-O-(1-Carboxyvinyl)-3-phosphoshikimate => Chorismate. 5-O-(1-Carboxyvinyl)-3-phosphoshikimate <=> Chorismate + Orthophosphate (R01714, EC 4.2.3.5). Catalysed by chorismate synthase: aroC (MJO52_15485).

Tryptophan biosynthesis, chorismate => tryptophan (module M00023, complete in this genome)
1. Chorismate => Anthranilate. Chorismate + Ammonia <=> Anthranilate + Pyruvate + H2O (R00985, EC 4.1.3.27). Catalysed by anthranilate synthase component I: trpE (MJO52_02190); anthranilate synthase component II: MJO52_02200. Alternatively: Chorismate + L-Glutamine <=> Anthranilate + Pyruvate + L-Glutamate (R00986, EC 4.1.3.27). Catalysed by anthranilate synthase component I: trpE; anthranilate synthase component II: MJO52_02200.
2. Anthranilate <=> N-(5-Phospho-D-ribosyl)anthranilate. N-(5-Phospho-D-ribosyl)anthranilate + Diphosphate <=> Anthranilate + 5-Phospho-alpha-D-ribose 1-diphosphate (R01073, EC 2.4.2.18). Catalysed by anthranilate phosphoribosyltransferase: trpD (MJO52_02205).
3. N-(5-Phospho-D-ribosyl)anthranilate <=> 1-(2-Carboxyphenylamino)-1-deoxy-D-ribulose 5-phosphate (R03509, EC 5.3.1.24). Catalysed by phosphoribosylanthranilate isomerase: MJO52_06645.
4. 1-(2-Carboxyphenylamino)-1-deoxy-D-ribulose 5-phosphate <=> Indoleglycerol phosphate. 1-(2-Carboxyphenylamino)-1-deoxy-D-ribulose 5-phosphate <=> Indoleglycerol phosphate + CO2 + H2O (R03508, EC 4.1.1.48). Catalysed by indole-3-glycerol phosphate synthase: trpC (MJO52_02210).
5. Indoleglycerol phosphate <=> L-Tryptophan. L-Serine + Indoleglycerol phosphate <=> L-Tryptophan + D-Glyceraldehyde 3-phosphate + H2O (R02722, EC 4.2.1.20). Catalysed by tryptophan synthase alpha chain: trpA (MJO52_06655); tryptophan synthase beta chain: trpB (MJO52_06650).

Tyrosine biosynthesis, chorismate => arogenate => tyrosine (module M00040, partly present)
1. Chorismate <=> Prephenate (R01715, EC 5.4.99.5). Catalysed by chorismate mutase / prephenate dehydratase: pheA (MJO52_14185).
2. Prephenate => L-Arogenate. Reaction R01731.
3. L-Arogenate => L-Tyrosine. L-Arogenate + NAD+ <=> L-Tyrosine + CO2 + NADH + H+ (R00732, EC 1.3.1.43). Catalysed by cyclohexadieny/prephenate dehydrogenase / 3-phosphoshikimate 1-carboxyvinyltransferase: MJO52_14180.

Further reactions
- Prephenate => Phenylpyruvate. Prephenate <=> Phenylpyruvate + H2O + CO2 (R01373, EC 4.2.1.51). Catalysed by chorismate mutase / prephenate dehydratase: pheA.
- Phenylpyruvate <=> L-Phenylalanine. L-Phenylalanine + 2-Oxoglutarate <=> Phenylpyruvate + L-Glutamate (R00694, EC 2.6.1.1, 2.6.1.9). Catalysed by aspartate aminotransferase: MJO52_08125; histidinol-phosphate aminotransferase: hisC (MJO52_17975).
- Prephenate <=> 3-(4-Hydroxyphenyl)pyruvate. Prephenate + NAD+ <=> 3-(4-Hydroxyphenyl)pyruvate + CO2 + NADH + H+ (R01728, EC 1.3.1.12). Catalysed by cyclohexadieny/prephenate dehydrogenase / 3-phosphoshikimate 1-carboxyvinyltransferase: MJO52_14180.
- 3-(4-Hydroxyphenyl)pyruvate <=> L-Tyrosine. L-Tyrosine + 2-Oxoglutarate <=> 3-(4-Hydroxyphenyl)pyruvate + L-Glutamate (R00734, EC 2.6.1.1, 2.6.1.9). Catalysed by aspartate aminotransferase: MJO52_08125; histidinol-phosphate aminotransferase: hisC.
- L-Arogenate => L-Phenylalanine. L-Arogenate <=> L-Phenylalanine + H2O + CO2 (R00691, EC 4.2.1.51). Catalysed by chorismate mutase / prephenate dehydratase: pheA.
- Indoleglycerol phosphate <=> Indole. Indoleglycerol phosphate <=> Indole + D-Glyceraldehyde 3-phosphate (R02340, EC 4.2.1.20). Catalysed by tryptophan synthase alpha chain: trpA; tryptophan synthase beta chain: trpB.
- Indole => L-Tryptophan. L-Serine + Indole <=> L-Tryptophan + H2O (R00674, EC 4.2.1.20). Catalysed by tryptophan synthase alpha chain: trpA; tryptophan synthase beta chain: trpB.
- L-Phenylalanine => L-Tyrosine. Tetrahydrobiopterin + L-Phenylalanine + Oxygen <=> Dihydrobiopterin + L-Tyrosine + H2O (R01795, EC 1.14.16.1). Catalysed by phenylalanine-4-hydroxylase: phhA (MJO52_09770).

Modules complete in this genome
- Shikimate pathway, phosphoenolpyruvate + erythrose-4P => chorismate (M00022)
- Tryptophan biosynthesis, chorismate => tryptophan (M00023)
